Protein biosynthesis > translation elongation > eEF2 mRNA-translocation factor activity > regulatory eEF2 diphthamide-modification > diphthine amidation accessory protein (DPH7)
Medicago truncatula, MapMan bin assignment (PLAZA 5.0)

Identifier: 17.5.2.2.7
Parent bin: Protein biosynthesis > translation elongation > eEF2 mRNA-translocation factor activity > regulatory eEF2 diphthamide-modification

Genes assigned to this bin (1):
- Medtr5g096040
